Organism: Musicola paradisiaca Ech703. Proteins placed by automatic annotation (unreviewed entries).

Member: cysteine desulfurase (EC 2.8.1.7). Genes: iscS (Dd703_2751, C6CAN0)
  (sulfur carrier)-H + L-cysteine = (sulfur carrier)-SH + L-alanine [RHEA:43892]

Pathway: iron-sulfur cluster biosynthesis (cofactor biosynthesis) in Musicola paradisiaca Ech703.
